Organism: Regulus satrapa. Proteins placed by automatic annotation (unreviewed entries).

Sub-pathway: (S)-3-hydroxy-3-methylglutaryl-CoA from 3-isovaleryl-CoA
Step 2 of 3: methylcrotonoyl-CoA carboxylase (EC 6.4.1.4). Genes: REGSAT_R12465 (A0A7K4XLS7)
  3-methylbut-2-enoyl-CoA + hydrogencarbonate + ATP = 3-methyl-(2E)-glutaconyl-CoA + ADP + phosphate + H(+) [RHEA:13589]

Pathway: L-leucine degradation (amino-acid degradation) in Regulus satrapa.
